Quorum sensing - Methanocaldococcus fervens
KEGG pathway mfe02024
Organism: Methanocaldococcus fervens (Prokaryotes > Archaea > Methanobacteriota > Methanocaldococcus)
Derived from the reference map by orthology, which does not show that the pathway is active here.
Class: Cellular Processes > Cellular community - prokaryotes

Quorum sensing (QS) is a regulatory system that allows bacteria to share information about cell density and adjust gene expression accordingly. All QS bacteria produce and release chemical signal molecules called autoinducers (AIs) that increase in concentration as a function of cell density. The most commonly studied AIs belong to one of the following three categories: acylated homoserine lactones, also referred to as AI-1, used by Gram-negative bacteria; peptide signals, used by Gram-positive bacteria; and AI-2, used by both Gram-negative and Gram-positive bacteria. QS can be divided into at least 4 steps: production of AIs by the bacterial cell; release of AIs, either actively or passively, into the surrounding environment; recognition of AIs by specific receptors; and leading to changes in gene regulation once they exceed a threshold concentration. The processes controlled by QS include virulence, competence, conjugation, antibiotic production, motility, sporulation, and biofilm formation.

Genes
* Mefer_0181: Uncharacterized host factor I protein-like protein [K03666]
* Mefer_0507: anthranilate synthase component I [K01657; EC 4.1.3.27]
* Mefer_0441: glutamine amidotransferase of anthranilate synthase [K01658; EC 4.1.3.27]
* Mefer_0492: inner-membrane translocator [K01997]
* Mefer_0491: inner-membrane translocator [K01998]
* Mefer_0494: ABC transporter related [K01995]
* Mefer_0673: preprotein translocase, SecY subunit [K03076]
* Mefer_0002: signal recognition particle-docking protein FtsY [K03110]
* Mefer_0354: GTP-binding signal recognition particle SRP54 G-domain protein [K03106; EC 3.6.5.4]
